S-adenosyl-L-methionine biosynthesis in Aspergillus chevalieri

Class: Amino-acid biosynthesis. Proteins placed by automatic annotation (unreviewed entries).

Sub-pathway: S-adenosyl-L-methionine from L-methionine
Step 1 of 1: methionine adenosyltransferase (EC 2.5.1.6). Genes: SAM2 (ACHE_30138S, A0A7R7ZM58)
  L-methionine + ATP + H2O = S-adenosyl-L-methionine + phosphate + diphosphate [RHEA:21080]

Not placed at a step:
Other members. Genes: ACHE_51024A (A0A7R7ZQI7)
